Organism: Chromochloris zofingiensis
Source: CzofingiensisCyc enzyme list, placed on PMN pathways by enzyme name (computationally predicted pathway/genome database)

Reaction steps:
1. L-aspartate + 2-oxoglutarate <=> oxaloacetate + L-glutamate (EC 2.6.1.1)
   enzyme: aspartate transaminase, encoded by Cz04g01240, Cz03g00170, Cz09g17140, Cz09g17150, Cz04g37020, Cz08g17080
2. oxaloacetate + NADH + H+ <=> (S)-malate + NAD+ (EC 1.1.1.37)
   enzyme: malate dehydrogenase, encoded by Cz04g02110, Cz09g11240, Cz07g26110, Cz02g21340, Cz01g16230, UNPLg00180, Cz15g18140, Cz15g01060, Cz10g12220, Cz06g32210, Cz11g26110, Cz11g24140, Cz12g06020, Cz11g26100

Genes (20): Cz04g01240, Cz03g00170, Cz09g17140, Cz09g17150, Cz04g37020, Cz08g17080, Cz04g02110, Cz09g11240, Cz07g26110, Cz02g21340, Cz01g16230, UNPLg00180, Cz15g18140, Cz15g01060, Cz10g12220, Cz06g32210, Cz11g26110, Cz11g24140, Cz12g06020, Cz11g26100

Pathway name: L-aspartate degradation II

Identifier: MALATE-ASPARTATE-SHUTTLE-PWY
Pathway class: Generation of Precursor Metabolites and Energy
Evidence in the reference record: computational

Summary (from the reference record of this pathway):
In this eukaryotic route of aspartate degradation, aspartate is converted to malate as part of the reversible malate-aspartate shuttle. This pathway spans the mitochondrial and cytoplasmic spaces, transferring reducing equivalents across the mitochondrial membrane. It is one of several shuttle mechanisms used to transfer electrons from cytosolic NADH produced by glycolysis into the mitochondrion, because NADH itself cannot cross the inner mitochondrial membrane. Inside the mitochondrion, NADH can be oxidized by the electron transport chain to produce ATP.

In the cytosolic reactions of this shuttle shown here, oxaloacetate produced by transamination of aspartate is reduced to malate by electrons from NADH. Malate is transported into the mitochondrial matrix via the malate-α-ketoglutarate carrier. There, malate is oxidized by NAD+ back to oxaloacetate, forming NADH. Mitochondrial oxaloacetate (which also does not readily cross the inner mitochondrial membrane) is transaminated to aspartate, which can be transported back to the cytosol via the glutamate-aspartate carrier. In the cytosol, oxaloacetate is regenerated by transamination of aspartate. Because this shuttle is reversible, electrons from NADH are brought into the mitochondrion when the NADH/NAD+ ratio is higher in the cytosol than in the mitochondrial matrix. The malate-aspartate shuttle yields approximately 3 molecules of ATP per molecule of cytosolic NADH [Voet04].

In mammals, this shuttle is found in liver, heart and kidney. The malate-aspartate shuttle may be present in fungi [PMID 14622413]. In plants, however, a malate/oxaloacetate shuttle has been described [PMID 14671011].

In another route of aspartate degradation in eukaryotes and prokaryotes, aspartate is converted to the corresponding keto acid, oxaloacetate (a TCA cycle I (prokaryotic) intermediate), by the transamination reaction shown here (see pathway L-aspartate degradation I). This reversible reaction also biosynthesizes aspartate (see pathway L-aspartate biosynthesis). In addition, aspartate is a precursor for many other compounds including lysine, threonine, methionine and NAD+ (see aspartate superpathway and pathway L-aspartate biosynthesis). In mammals and most land vertebrates, aspartate can also be degraded by entering the urea cycle at the point of citrulline, and is ultimately converted to fumarate (see pathway urea cycle). In prokaryotes, aspartate can be degraded to fumarate by aspartate ammonia-lyase (see pathway L-glutamate degradation II).
